Chorismate biosynthesis in Pseudoscardovia suis

Class: Metabolic intermediate biosynthesis. Proteins placed by automatic annotation (unreviewed entries).

Sub-pathway: chorismate from D-erythrose 4-phosphate and phosphoenolpyruvate
Step 1 of 7: 3-deoxy-7-phosphoheptulonate synthase (EC 2.5.1.54). Genes: PSSU_0285 (A0A261F317), PSSU_0286 (A0A261F324)
  D-erythrose 4-phosphate + phosphoenolpyruvate + H2O = 7-phospho-2-dehydro-3-deoxy-D-arabino-heptonate + phosphate [RHEA:14717]
Step 2 of 7: 3-dehydroquinate synthase (EC 4.2.3.4); shikimate kinase (EC 2.7.1.71). Genes: aroK (PSSU_1286, A0A261ERH9)
  7-phospho-2-dehydro-3-deoxy-D-arabino-heptonate = 3-dehydroquinate + phosphate [RHEA:21968]
  shikimate + ATP = 3-phosphoshikimate + ADP + H(+) [RHEA:13121]
Step 3 of 7: 3-dehydroquinate dehydratase (EC 4.2.1.10). Genes: aroQ (PSSU_1287, A0A261ERI2)
  3-dehydroquinate = 3-dehydroshikimate + H2O [RHEA:21096]
Step 4 of 7: shikimate dehydrogenase (NADP(+)) (EC 1.1.1.25). Genes: PSSU_1387 (A0A261ERS6)
  shikimate + NADP(+) = 3-dehydroshikimate + NADPH + H(+) [RHEA:17737]
Step 6 of 7: 3-phosphoshikimate 1-carboxyvinyltransferase (EC 2.5.1.19). Genes: aroA (PSSU_0674, A0A261EYF9)
  3-phosphoshikimate + phosphoenolpyruvate = 5-O-(1-carboxyvinyl)-3-phosphoshikimate + phosphate [RHEA:21256]
Step 7 of 7: chorismate synthase (EC 4.2.3.5). Genes: aroC (PSSU_1285, A0A261ERJ3)
  5-O-(1-carboxyvinyl)-3-phosphoshikimate = chorismate + phosphate [RHEA:21020]
